Organism: Panicum hallii
Source: MapMan bin assignment (PLAZA 5.0)

Genes assigned to this bin (1):
- Pahal.3G219500

MapMan bin: Chromatin organisation > post-translational histone modification > histone acetylation > NuA4 histone acetyltransferase complex > TINTIN module > component EAF7
Identifier: 12.3.1.1.3.1
Parent bin: Chromatin organisation > post-translational histone modification > histone acetylation > NuA4 histone acetyltransferase complex > TINTIN module
